Type V secretion system in Piscinibacter XHJ-5

Genome GCF_029855045.1 (Betaproteobacteria); 1 of 4 orthologous groups present.

- TamB, Autotransporter translocation and assembly protein TamB (COG2911): P7V53_RS04975 (WP_280154372.1, 1401 aa), P7V53_RS27480 (WP_280152667.1, 1413 aa)
Not found in this genome: FhaC (COG2831), Hia (COG5295), EstA (COG5571)
